Organism: Oryza sativa Kitaake
Source: MapMan bin assignment (PLAZA 5.0)

Component CAP-C/SMC4 (1):
OsKitaake05g199400

Component CAP-E2/SMC2 (1):
OsKitaake01g438800

MapMan bin: Cell cycle organisation > mitosis and meiosis > chromatin condensation > condensin I/II complex
Identifier: 13.3.1.1
Parent bin: Cell cycle organisation > mitosis and meiosis > chromatin condensation
Child terms with annotated genes: Cell cycle organisation > mitosis and meiosis > chromatin condensation > condensin I/II complex > component CAP-C/SMC4 (1); Cell cycle organisation > mitosis and meiosis > chromatin condensation > condensin I/II complex > component CAP-E2/SMC2 (1)
